Alternate Carbon Metabolism in Mycoplasma salivarium ATCC 23064
Subsystem of EMBL GEMs Mycoplasma salivarium ATCC 23064, a genome-scale metabolic model of Mycoplasma salivarium ATCC 23064. It holds 25 reactions and 9 genes.
The model file names no subsystems; reactions are grouped by the subsystem or pathway that their identifiers have in BiGG, VMH, KEGG or MetaCyc, so a group may be only a fragment of its pathway.

1. Arginine deiminase (ARGDr), EC 3.5.3.6
   L-Arginine + H2O → L-Citrulline + Ammonium  (cytosol)
   Genes: WP_024544273.1

2. Cytidine hydrolase (CYTDH), EC 3.2.2.8
   Cytidine + H2O → Cytosine + D-Ribose  (cytosol)

3. Ribokinase (RBK), EC 2.7.1.15
   ATP + D-Ribose → ADP + H+ + Alpha-D-Ribose 5-phosphate  (cytosol)

4. Phosphopentomutase (PPM), EC 5.4.2, 5.4.2.2, 5.4.2.7
   Alpha-D-Ribose 1-phosphate ⇌ Alpha-D-Ribose 5-phosphate  (cytosol)
   Genes: WP_024544382.1

5. Ribose 5-phosphate phosphatase (R5PP)
   H2O + Alpha-D-Ribose 5-phosphate → Phosphate + D-Ribose  (cytosol)
   Genes: WP_024543915.1 or WP_024544091.1

6. Glycerol-3-phosphate dehydrogenase (NADP) (G3PD2), EC 1.1.1.94
   Glycerol 3-phosphate + NADP+ ⇌ Dihydroxyacetone phosphate + H+ + NADPH  (cytosol)
   Genes: WP_024544062.1

7. Maltodextrin phosphorylase (maltoheptaose) (MLTP3), EC 2.4.1.1
   Maltoheptaose + Phosphate ⇌ D-Glucose 1-phosphate + Maltohexaose  (cytosol)

8. Maltodextrin phosphorylase (maltopentaose) (MLTP1), EC 2.4.1.1
   Maltopentaose + Phosphate ⇌ D-Glucose 1-phosphate + Maltotetraose  (cytosol)

9. Maltodextrin phosphorylase (maltohexaose) (MLTP2), EC 2.4.1.1
   Maltohexaose + Phosphate ⇌ D-Glucose 1-phosphate + Maltopentaose  (cytosol)

10. Phosphoglucomutase (PGMT), EC 5.4.2.5
   D-Glucose 1-phosphate ⇌ D-Glucose 6-phosphate  (cytosol)
   Genes: WP_024544092.1

11. Alpha,alpha-trehalose-phosphate synthase (UDP-forming) (TRE6PS), EC 2.4.1.15
   D-Glucose 6-phosphate + UDPglucose → H+ + Alpha,alpha'-Trehalose 6-phosphate + UDP  (cytosol)

12. Trehalose-6-phosphate hydrolase (TRE6PH), EC 3.2.1.93
   H2O + Alpha,alpha'-Trehalose 6-phosphate → D-Glucose 6-phosphate + D-Glucose  (cytosol)
   Genes: WP_024544079.1

13. Xylose isomerase (XYLI2), EC 5.3.1.5
   D-Glucose ⇌ D-Fructose  (cytosol)

14. Hexokinase (D-fructose:ATP) (HEX7), EC 2.7.1.4
   ATP + D-Fructose → ADP + D-Fructose 6-phosphate + H+  (cytosol)

15. D-fructose 6-phosphate phosphatase (F6PP)
   D-Fructose 6-phosphate + H2O → D-Fructose + Phosphate  (cytosol)
   Genes: WP_024543915.1 or WP_024544091.1

16. Maltooligosyltrehalose synthase (maltotetraose) (MOTS1)
   Maltotetraose → Maltosyltrehalose  (cytosol)

17. Maltooligosyltrehalose trehalohydrolase (maltosyltrehalose) (MOTH1)
   H2O + Maltosyltrehalose → Maltose + Trehalose  (cytosol)

18. Maltose trehalose isomerase (MTI), EC 5.4.99.16
   Trehalose ⇌ Maltose  (cytosol)

19. Phosphopentomutase 2 (deoxyribose) (PPM2), EC 5.4.2.7
   2-Deoxy-D-ribose 1-phosphate ⇌ 2-Deoxy-D-ribose 5-phosphate  (cytosol)
   Genes: WP_024544382.1

20. Deoxyribose-phosphate aldolase (DRPA), EC 4.1.2.4
   2-Deoxy-D-ribose 5-phosphate → Acetaldehyde + Glyceraldehyde 3-phosphate  (cytosol)
   Genes: WP_024543973.1

21. Acetate-CoA ligase (ADP-forming) (ACCOAL), EC 6.2.1.13
   ATP + CoA + Propionate (n-C3:0) → ADP + Phosphate + Propanoyl-CoA  (cytosol)

22. Phosphate acetyltransferase (PTA2), EC 2.3.1.8
   Phosphate + Propanoyl-CoA → CoA + Propanoyl phosphate  (cytosol)

23. Propionate kinase (PPAKr), EC 2.7.2.15
   ADP + Propanoyl phosphate ⇌ ATP + Propionate (n-C3:0)  (cytosol)
   Genes: WP_024544350.1

24. Hexokinase (D-mannose:ATP) (HEX4), EC 2.7.1.7
   ATP + D-Mannose → ADP + H+ + D-Mannose 6-phosphate  (cytosol)

25. Mannose 6-phosphate phosphatase (MN6PP)
   H2O + D-Mannose 6-phosphate → D-Mannose + Phosphate  (cytosol)
   Genes: WP_024543915.1 or WP_024544091.1